Lipid metabolism > fatty acid biosynthesis > endoplasmic reticulum-localized fatty acid elongase (FAE) system > fatty acid elongation complex > condensing enzyme activities > condensing enzyme (ELO)
Carpinus fangiana, MapMan bin assignment (PLAZA 5.0)

Identifier: 5.1.6.1.4.2
Parent bin: Lipid metabolism > fatty acid biosynthesis > endoplasmic reticulum-localized fatty acid elongase (FAE) system > fatty acid elongation complex > condensing enzyme activities

Genes assigned to this bin (3):
- Cfa005529
- Cfa021305
- Cfa022671
